Propanoyl-CoA degradation in Notoacmeibacter ruber

Class: Metabolic intermediate metabolism. Proteins placed by automatic annotation (unreviewed entries).

Sub-pathway: succinyl-CoA from propanoyl-CoA
Step 1 of 3: propionyl-CoA carboxylase (EC 6.4.1.3). Genes: D8780_14365 (A0A3L7JI02)
  propanoyl-CoA + hydrogencarbonate + ATP = (S)-methylmalonyl-CoA + ADP + phosphate + H(+) [RHEA:23720]
